Rap1 signaling pathway - Bos mutus (wild yak)
KEGG pathway bom04015
Organism: Bos mutus (wild yak) (Eukaryotes > Animals > Mammals > Artiodactyla)
Genes are placed on KEGG's reference pathway by orthology. The organism may not use every step.
Class: Environmental Information Processing > Signal transduction

Interactions and regulation (reference wiring, genes placed by orthology):
- DRD2/CNR1 activates GNAI1 group (GNAI1, GNAI2, GNAI3, GNAO1).
- Calcium cation binds CALM2 group (CALM2, CALML3, CALM1, CALM3, CALML4, CALML6, 102265605 [CALM], 102266295 [CALM], 102271961 [CALM], 102280361 [CALM], 102287375 [CALM]).
- CALM2 group activates ADCY1 group (ADCY1, ADCY2, ADCY3, ADCY4, ADCY5, ADCY6, ADCY7, ADCY8, ADCY9).
- ADCY1 group activates 3',5'-Cyclic AMP.
- 3',5'-Cyclic AMP activates RAPGEF3/RAPGEF4.
- RAPGEF3/RAPGEF4 activates RAP1A group (RAP1A, RAP1B, 102269967 [RAP1B], 102277019 [RAP1B], 138991483 [RAP1B]).
- MRAS inhibits RAPGEF5.
- RAPGEF5 activates RAP1A group.
- GDP binds RAP1A group.
- DOCK4 activates RAP1A group.
- RAP1GAP activates RAP1A group.
- RAP1A group activates APBB1IP, ARAP3, the complex of SRC + FARP2, the complex of VAV1/VAV3/VAV2 + TIAM1, AFDN, KRIT1, RGS14, RASSF5, PRKD1/PRKD3/PRKD2, BRAF, MAP2K3/MAP2K6, PIK3CD group (PIK3CD, PIK3CA, PIK3CB, PIK3R1, PIK3R3, PIK3R2) and PLCE1.
- RAP1A group inhibits ID1 and RALGDS.
- RALGDS activates RALA/RALB and RAC1/RAC2/RAC3.
- ID1 inhibits THBS1.
- ARAP3 activates RHOA.
- RHOA activates ACTG1/ACTB.
- APBB1IP activates TLN2/TLN1, PFN2 group (PFN2, PFN3, PFN1, PFN4, 102269243 [PFN]) and VASP/ENAH/EVL.
- TLN2/TLN1 activates ITGA2B/ITGB3.
- VASP/ENAH/EVL activates ACTG1/ACTB.
- PFN2 group activates ACTG1/ACTB.
- The complex of SRC + FARP2 activates CDC42.
- CDC42 activates ACTG1/ACTB and the complex of PRKCZ/PRKCI + PARD6A/PARD6B/PARD6G + PARD3.
- RASSF5 activates ITGAL group (ITGAL, ITGAM, ITGB2, ITGB1).
- RGS14 activates ITGAL group.
- KRIT1 activates CTNNB1.
- CTNNB1 activates CDH1.
- AFDN activates CTNND1.
- AFDN inhibits SIPA1.
- SIPA1 activates RAP1A group.
- CTNND1 activates CDH1.
- The complex of VAV1/VAV3/VAV2 + TIAM1 activates RAC1/RAC2/RAC3.
- RAC1/RAC2/RAC3 activates the complex of PRKCZ/PRKCI + PARD6A/PARD6B/PARD6G + PARD3.
- PIK3CD group activates AKT3/AKT2/AKT1.
- MAP2K3/MAP2K6 activates MAPK13 group (MAPK13, MAPK14, MAPK12, MAPK11).
- BRAF activates MAP2K1/MAP2K2.
- MAP2K1/MAP2K2 activates MAPK3/MAPK1 by phosphorylation.
- PRKD1/PRKD3/PRKD2 activates ITGAL group.
- F2R group (F2R, F2RL3, P2RY1, LPAR1, LPAR2, LPAR3, LPAR4, LPAR5, ADORA2A, ADORA2B) activates 102266153 [GNAS]/102286123 [GNAS] and GNAQ.
- GNAQ activates PLCB4 group (PLCB4, PLCB1, PLCB3, PLCB2).
- PLCB4 group activates Diacylglycerol and Calcium cation.
- Calcium cation activates RASGRP2.
- RASGRP2 activates RAP1A group.
- Diacylglycerol activates RASGRP3.
- RASGRP3 activates RAP1A group.
- 102266153 [GNAS]/102286123 [GNAS] activates ADCY1 group.
- SIPA1L1 activates RAP1A group.
- SIPA1L2 activates RAP1A group.
- EGF group (EGF, FGF1, FGF2, FGF8, FGF4, FGF3, FGF10, FGF6, FGF9, FGF20, FGF22, FGF16, FGF5, FGF17, FGF7, FGF18, FGF19, FGF21, FGF23, NGF, INS, IGF1, PDGFA, PDGFB, PDGFD, PDGFC, CSF1, KITLG, VEGFA, VEGFB, PGF, VEGFD, VEGFC, HGF, ANGPT1, ANGPT2, ANGPT4, EFNA3, EFNA1, EFNA4, EFNA5, EFNA2) activates EGFR group (EGFR, FGFR1, FGFR2, FGFR3, FGFR4, NGFR, INSR, IGF1R, PDGFRA, PDGFRB, CSF1R, KIT, FLT1, FLT4, KDR, MET, TEK, EPHA2).
- EGFR group activates PLCB4 group and CRKL/CRK.
- CRKL/CRK activates RAPGEF1.
- RAPGEF1 activates RAP1A group.
- CDH1 activates RAPGEF1.
- BCAR1 activates CRKL/CRK.
- CTNNB1 activates MAGI1/MAGI2/MAGI3.
- MAGI1/MAGI2/MAGI3 activates RAPGEF2/RAPGEF6.
- RAPGEF2/RAPGEF6 activates RAP1A group.
- LAT activates the complex of LCP2 + FYB1 + SKAP1.
- PLCG1 activates Diacylglycerol and Calcium cation.
- Diacylglycerol activates PRKCA/PRKCB/PRKCG.
- PRKCA/PRKCB/PRKCG activates PRKD1/PRKD3/PRKD2.
- PRKD1/PRKD3/PRKD2 activates RAP1A group.
- The complex of LCP2 + SKAP1 activates RAP1A group.
- GTP binds RAP1A group.
- HRAS group (HRAS, KRAS, NRAS, RRAS, 102278591 [HRAS]) activates BRAF, RAF1 and PLCE1.
- HRAS group binds GTP.
- RAF1 activates MAP2K1/MAP2K2.

Genes:
- PIK3CD (102274461): phosphatidylinositol 4,5-bisphosphate 3-kinase catalytic subunit delta isoform isoform X1 [K00922; EC 2.7.1.153]
- PIK3CA (102274553): phosphatidylinositol 4,5-bisphosphate 3-kinase catalytic subunit alpha isoform [K00922; EC 2.7.1.153]
- PIK3CB (102277548): phosphatidylinositol 4,5-bisphosphate 3-kinase catalytic subunit beta isoform [K00922; EC 2.7.1.153]
- PLCG1 (102265099): 1-phosphatidylinositol 4,5-bisphosphate phosphodiesterase gamma-1 isoform X1 [K01116; EC 3.1.4.11]
- CTNNB1 (102275011): catenin beta 1 [K02105]
- 102265605: calmodulin-alpha [K02183]
- 102266295: calmodulin [K02183]
- CALM2 (102268061): calmodulin-2 isoform X2 [K02183]
- CALML3 (102269657): calmodulin-like protein 3 [K02183]
- 102271961: calmodulin-2/4-like [K02183]
- 102280361: calmodulin-alpha [K02183]
- CALM1 (102281667): calmodulin-1 isoform X1 [K02183]
- CALM3 (102282476): calmodulin-3 [K02183]
- CALML4 (102284406): calmodulin-like protein 4 [K02183]
- CALML6 (102285968): LOW QUALITY PROTEIN: calmodulin-like protein 6 [K02183]
- 102287375: calmodulin [K02183]
- NGF (102287477): LOW QUALITY PROTEIN: beta-nerve growth factor [K02582]
- NGFR (102269800): tumor necrosis factor receptor superfamily member 16 [K02583]
- PIK3R1 (102266922): phosphatidylinositol 3-kinase regulatory subunit alpha isoform X1 [K02649]
- PIK3R3 (102280296): phosphatidylinositol 3-kinase regulatory subunit gamma isoform X1 [K02649]
- PIK3R2 (102286868): phosphatidylinositol 3-kinase regulatory subunit beta [K02649]
- PRKCA (102278724): protein kinase C alpha type isoform X1 [K02677; EC 2.7.11.13]
- HRAS (102277011): GTPase HRas isoform X1 [K02833]
- 102278591: GTPase HRas [K02833]
- F2R (102272347): proteinase-activated receptor 1 [K03914]
- DRD2 (102271086): D(2) dopamine receptor isoform X1 [K04145]
- F2RL3 (102270079): proteinase-activated receptor 4 [K04236]
- PARD3 (102276028): partitioning defective 3 homolog [K04237]
- ADORA2A (102275057): adenosine receptor A2a [K04266]
- ADORA2B (102268290): adenosine receptor A2b [K04267]
- P2RY1 (102266465): purinergic receptor P2Y1 [K04270]
- LPAR4 (102277938): lysophosphatidic acid receptor 4 [K04275]
- CNR1 (102270153): cannabinoid receptor 1 [K04277]
- LPAR1 (102273019): lysophosphatidic acid receptor 1 [K04289]
- LPAR2 (102268794): lysophosphatidic acid receptor 2 [K04291]
- LPAR3 (102268179): lysophosphatidic acid receptor 3 [K04294]
- RAPGEF4 (102264805): Rap guanine nucleotide exchange factor 4 [K04351]
- RAP1A (102286224): ras-related protein Rap-1A [K04353]
- EGF (102285914): LOW QUALITY PROTEIN: pro-epidermal growth factor [K04357]
- FGF8 (102265554): fibroblast growth factor 8 isoform X1 [K04358]
- FGF4 (102271113): fibroblast growth factor 4 [K04358]
- FGF3 (102271394): fibroblast growth factor 3 [K04358]
- FGF10 (102271993): fibroblast growth factor 10 [K04358]
- FGF6 (102272008): fibroblast growth factor 6 [K04358]
- FGF9 (102273668): fibroblast growth factor 9 [K04358]
- FGF20 (102274702): fibroblast growth factor 20 [K04358]
- FGF22 (102275883): fibroblast growth factor 22 isoform X1 [K04358]
- FGF16 (102279034): fibroblast growth factor 16 [K04358]
- FGF5 (102281308): fibroblast growth factor 5 isoform X1 [K04358]
- FGF17 (102282456): fibroblast growth factor 17 isoform X1 [K04358]
- FGF7 (102286083): fibroblast growth factor 7 [K04358]
- FGF18 (102287270): fibroblast growth factor 18 [K04358]
- PDGFA (102271219): platelet-derived growth factor subunit A isoform X1 [K04359]
- EGFR (102269868): epidermal growth factor receptor isoform X1 [K04361; EC 2.7.10.1]
- FGFR1 (102267776): fibroblast growth factor receptor 1 isoform X1 [K04362; EC 2.7.10.1]
- PDGFRA (102282598): platelet-derived growth factor receptor alpha [K04363; EC 2.7.10.1]
- BRAF (102278631): serine/threonine-protein kinase B-raf isoform X1 [K04365; EC 2.7.11.1]
- RAF1 (102288216): RAF proto-oncogene serine/threonine-protein kinase isoform X1 [K04366; EC 2.7.11.1]
- MAP2K1 (102280670): dual specificity mitogen-activated protein kinase kinase 1 isoform X1 [K04368; EC 2.7.12.2]
- MAP2K2 (102271710): dual specificity mitogen-activated protein kinase kinase 2 isoform X2 [K04369; EC 2.7.12.2]
- MAPK3 (102272368): mitogen-activated protein kinase 3 [K04371; EC 2.7.11.24]
- MAPK1 (102284931): mitogen-activated protein kinase 1 [K04371; EC 2.7.11.24]
- RAC1 (102273253): ras-related C3 botulinum toxin substrate 1 isoform X1 [K04392]
- CDC42 (102266310): cell division control protein 42 homolog [K04393]
- MAP2K3 (102267773): dual specificity mitogen-activated protein kinase kinase 3 [K04432; EC 2.7.12.2]
- MAP2K6 (102272962): dual specificity mitogen-activated protein kinase kinase 6 isoform X3 [K04433; EC 2.7.12.2]
- CRKL (102277025): crk-like protein [K04438]
- CRK (102278844): adapter molecule crk isoform X1 [K04438]
- MAPK13 (102271030): mitogen-activated protein kinase 13 isoform X1 [K04441; EC 2.7.11.24]
- MAPK14 (102271320): mitogen-activated protein kinase 14 isoform X1 [K04441; EC 2.7.11.24]
- MAPK12 (102285848): LOW QUALITY PROTEIN: mitogen-activated protein kinase 12 [K04441; EC 2.7.11.24]
- MAPK11 (106701244): mitogen-activated protein kinase 11 isoform X1 [K04441; EC 2.7.11.24]
- AKT3 (102265427): RAC-gamma serine/threonine-protein kinase isoform X1 [K04456; EC 2.7.11.1]
- AKT2 (102275199): AKT serine/threonine kinase 2 [K04456; EC 2.7.11.1]
- AKT1 (102283212): RAC-alpha serine/threonine-protein kinase [K04456; EC 2.7.11.1]
- RHOA (102280554): transforming protein RhoA [K04513]
- INS (102274400): insulin [K04526]
- INSR (102285317): insulin receptor isoform X1 [K04527; EC 2.7.10.1]
- GNAO1 (102280695): G protein subunit alpha o1 [K04534]
- GNAI1 (102273920): G protein subunit alpha i1 [K04630]
- GNAI2 (102274651): G protein subunit alpha i2 [K04630]
- GNAI3 (102285228): G protein subunit alpha i3 [K04630]
- 102266153: guanine nucleotide-binding protein G(s) subunit alpha isoforms XLas [K04632]
- 102286123: neuroendocrine secretory protein 55 [K04632]
- GNAQ (102287414): G protein subunit alpha q [K04634]
- ID1 (102278275): DNA-binding protein inhibitor ID1 [K04680]
- IGF1R (102278105): insulin-like growth factor 1 receptor [K05087; EC 2.7.10.1]
- PDGFRB (102270608): platelet-derived growth factor receptor beta isoform X2 [K05089; EC 2.7.10.1]
- CSF1R (102272280): macrophage colony-stimulating factor 1 receptor [K05090; EC 2.7.10.1]
- KIT (102272986): mast/stem cell growth factor receptor Kit isoform X1 [K05091; EC 2.7.10.1]
- FGFR2 (102270743): fibroblast growth factor receptor 2 isoform X1 [K05093; EC 2.7.10.1]
- FGFR3 (102264670): fibroblast growth factor receptor 3 isoform X1 [K05094; EC 2.7.10.1]
- FGFR4 (102267813): fibroblast growth factor receptor 4 isoform X1 [K05095; EC 2.7.10.1]
- FLT1 (102269660): vascular endothelial growth factor receptor 1 isoform X1 [K05096; EC 2.7.10.1]
- FLT4 (102267985): vascular endothelial growth factor receptor 3 [K05097; EC 2.7.10.1]
- KDR (102288007): vascular endothelial growth factor receptor 2 [K05098; EC 2.7.10.1]
- MET (102285634): hepatocyte growth factor receptor isoform X1 [K05099; EC 2.7.10.1]
- EPHA2 (102279964): ephrin type-A receptor 2 isoform X1 [K05103; EC 2.7.10.1]
- TEK (102283049): angiopoietin-1 receptor isoform X1 [K05121; EC 2.7.10.1]
- GRIN1 (102276953): glutamate receptor ionotropic, NMDA 1 isoform X1 [K05208]
- GRIN2A (102283831): glutamate receptor ionotropic, NMDA 2A isoform X1 [K05209]
- GRIN2B (102273574): glutamate receptor ionotropic, NMDA 2B [K05210]
- VEGFA (102270607): vascular endothelial growth factor A, long form [K05448]
- VEGFD (102276010): vascular endothelial growth factor D isoform X1 [K05449]
- VEGFC (102280941): vascular endothelial growth factor C [K05449]
- PDGFD (102273267): platelet-derived growth factor D isoform X1 [K05450]
- PDGFC (102274384): platelet-derived growth factor C isoform X1 [K05450]
- CSF1 (102269710): macrophage colony-stimulating factor 1 isoform X1 [K05453]
- IGF1 (102272009): insulin-like growth factor 1 isoform X3 [K05459]
- HGF (102267837): hepatocyte growth factor isoform X1 [K05460]
- KITLG (102284187): kit ligand isoform X1 [K05461]
- EFNA3 (102267601): ephrin-A3 isoform X1 [K05462]
- EFNA1 (102267874): ephrin-A1 [K05462]
- EFNA4 (102269650): ephrin-A4 isoform X1 [K05462]
- EFNA5 (102276040): ephrin-A5 isoform X1 [K05462]
- EFNA2 (102282993): ephrin A2 [K05462]
- ANGPT1 (102267130): angiopoietin-1 [K05465]
- ANGPT2 (102272495): angiopoietin-2 [K05466]
- ANGPT4 (102281947): angiopoietin-4 [K05467]
- MAGI2 (102271428): membrane-associated guanylate kinase, WW and PDZ domain-containing protein 2 isoform X1 [K05629]
- MAGI1 (102284624): membrane-associated guanylate kinase, WW and PDZ domain-containing protein 1 isoform X14 [K05631]
- CDH1 (102284702): cadherin 1 [K05689]
- CTNND1 (102276983): catenin delta 1 [K05690]
- ACTG1 (102285564): actin, cytoplasmic 2 [K05692]
- ACTB (102286048): LOW QUALITY PROTEIN: actin, cytoplasmic 1 [K05692]
- AFDN (102276101): afadin, adherens junction formation factor [K05702]
- SRC (102284506): proto-oncogene tyrosine-protein kinase Src [K05704; EC 2.7.10.2]
- ITGAL (102281951): integrin subunit alpha L [K05718]
- ITGB1 (102273972): integrin beta-1 isoform X2 [K05719]
- BCAR1 (102286652): BCAR1, Cas family scaffolding protein [K05726]
- VAV1 (102271877): proto-oncogene vav [K05730]
- VAV3 (102281896): guanine nucleotide exchange factor VAV3 [K05730]
- VAV2 (102288386): guanine nucleotide exchange factor VAV2 isoform X1 [K05730]
- TIAM1 (102283572): T-lymphoma invasion and metastasis-inducing protein 1 [K05731]
- ENAH (102275161): enabled [K05746]
- PFN2 (102269030): profilin 2 [K05759]
- 102269243: profilin-2 [K05759]
- PFN3 (102270896): profilin 3 [K05759]
- PFN1 (102275654): profilin 1 [K05759]
- PFN4 (102280202): profilin family member 4 [K05759]
- PLCB4 (102264989): 1-phosphatidylinositol 4,5-bisphosphate phosphodiesterase beta-4 isoform X1 [K05858; EC 3.1.4.11]
- PLCB1 (102273347): 1-phosphatidylinositol 4,5-bisphosphate phosphodiesterase beta-1 isoform X1 [K05858; EC 3.1.4.11]
- PLCB3 (102276260): 1-phosphatidylinositol 4,5-bisphosphate phosphodiesterase beta-3 isoform X1 [K05858; EC 3.1.4.11]
- PLCB2 (102278948): LOW QUALITY PROTEIN: 1-phosphatidylinositol 4,5-bisphosphate phosphodiesterase beta-2 [K05858; EC 3.1.4.11]
- PLCE1 (102268410): 1-phosphatidylinositol 4,5-bisphosphate phosphodiesterase epsilon-1 isoform X1 [K05860; EC 3.1.4.11]
- PRKCI (102268043): protein kinase C iota type isoform X1 [K06069; EC 2.7.11.13]
- PRKD1 (102275619): protein kinase D1 [K06070; EC 2.7.11.13]
- PRKD3 (102281898): protein kinase D3 [K06070; EC 2.7.11.13]
- PRKD2 (102281920): protein kinase D2 [K06070; EC 2.7.11.13]
- FARP2 (102274496): FERM, ARH/RhoGEF and pleckstrin domain protein 2 [K06082]
- PARD6A (102267695): partitioning defective protein 6 [K06093]
- PARD6B (102273336): partitioning defective protein 6 [K06093]
- PARD6G (102282963): partitioning defective protein 6 [K06093]
- MAGI3 (102264710): membrane-associated guanylate kinase-related [K06112]
- TLN2 (102270446): talin 2 [K06271]
- TLN1 (102276194): talin 1 [K06271]
- VASP (102281273): vasodilator-stimulated phosphoprotein [K06274]
- RAPGEF1 (102286409): rap guanine nucleotide exchange factor 1 isoform X11 [K06277]
- ITGAM (102270519): integrin subunit alpha M [K06461]
- ITGB2 (102285348): integrin beta-2 [K06464]
- ITGA2B (102275560): integrin alpha-IIb isoform X1 [K06476]
- ITGB3 (102268918): integrin beta-3 [K06493]
- LCP2 (102286689): lymphocyte cytosolic protein 2 [K07361]
- LAT (102279736): linker for activation of T-cells family member 1 isoform X3 [K07362]
- KRAS (102286500): GTPase KRas isoform X1 [K07827]
- NRAS (102269203): GTPase NRas [K07828]
- RRAS (102279307): ras-related protein R-Ras [K07829]
- MRAS (102276240): ras-related protein M-Ras [K07831]
- RALA (102278480): ras-related protein Ral-A [K07834]
- RALB (102284066): ras-related protein Ral-B [K07835]
- RAP1B (102265384): ras-related protein Rap-1b [K07836]
- 102269967: ras-related protein Rap-1b-like [K07836]
- 102277019: ras-related protein Rap-1b-like [K07836]
- 138991483: Ras-related protein Rap-1B [K07836]
- RAC2 (102277352): ras-related C3 botulinum toxin substrate 2 isoform X1 [K07860]
- RAC3 (102286986): ras-related C3 botulinum toxin substrate 3 isoform X1 [K07861]
- SIPA1 (102268692): signal-induced proliferation-associated gene 1 [K08013]
- RAPGEF3 (102282215): Rap guanine nucleotide exchange factor 3 [K08014]
- RASSF5 (102271221): Ras association domain family member 5 [K08015]
- RAPGEF2 (102275520): rap guanine nucleotide exchange factor 2 isoform X20 [K08018]
- RAPGEF5 (102287340): Rap guanine nucleotide exchange factor 5 [K08019]
- RAPGEF6 (102276794): Rap guanine nucleotide exchange factor 6 [K08020]
- ADCY1 (102267116): adenylate cyclase type 1 [K08041; EC 4.6.1.1]
- ADCY2 (102274117): adenylate cyclase type 2 [K08042; EC 4.6.1.1]
- ADCY3 (102282732): adenylate cyclase type 3 [K08043; EC 4.6.1.1]
- ADCY4 (102286168): LOW QUALITY PROTEIN: adenylate cyclase type 4 [K08044; EC 4.6.1.1]
- ADCY5 (102276460): adenylate cyclase type 5 [K08045; EC 4.6.1.1]
- ADCY6 (102265325): adenylate cyclase type 6 isoform X1 [K08046; EC 4.6.1.1]
- ADCY7 (102266966): adenylate cyclase type 7 isoform X1 [K08047; EC 4.6.1.1]
- ADCY8 (102272964): adenylate cyclase type 8 isoform X1 [K08048; EC 4.6.1.1]
- ADCY9 (102285642): adenylate cyclase type 9 isoform X1 [K08049; EC 4.6.1.1]
- LPAR5 (102276877): lysophosphatidic acid receptor 5 [K08390]
- RALGDS (102284256): LOW QUALITY PROTEIN: ral guanine nucleotide dissociation stimulator [K08732]
- RASGRP2 (102264750): RAS guanyl-releasing protein 2 isoform X3 [K12361]
- RASGRP3 (102267127): ras guanyl-releasing protein 3 [K12362]
- ARAP3 (102265022): ArfGAP with RhoGAP domain, ankyrin repeat and PH domain 3 [K12490]
- THBS1 (102278109): thrombospondin-1 isoform X2 [K16857]
- VEGFB (102283195): vascular endothelial growth factor B isoform X1 [K16858]
- PGF (102273440): placenta growth factor isoform X2 [K16859]
- PDGFB (102266290): platelet-derived growth factor subunit B isoform X1 [K17386]
- DOCK4 (102273662): dedicator of cytokinesis 4 [K17697]
- FYB1 (102276797): FYN binding protein [K17698]
- SKAP1 (102283559): src kinase associated phosphoprotein 1 [K17699]
- RAP1GAP (102270798): RAP1 GTPase activating protein 1 [K17700]
- SIPA1L1 (102270062): signal-induced proliferation-associated 1 like protein 1 [K17701]
- SIPA1L2 (102275209): signal-induced proliferation-associated 1 like protein 2 [K17702]
- SIPA1L3 (102273849): signal-induced proliferation-associated 1 like protein 3 [K17703]
- APBB1IP (102285376): amyloid beta precursor protein binding family B member 1 interacting protein [K17704]
- KRIT1 (102282796): KRIT1, ankyrin repeat containing [K17705]
- RGS14 (102270323): regulator of G-protein signaling 14 [K17706]
- FGF1 (102287352): fibroblast growth factor 1 isoform X1 [K18496]
- FGF2 (102284897): fibroblast growth factor 2 [K18497]
- PRKCZ (102269695): protein kinase C zeta type isoform X1 [K18952; EC 2.7.11.13]
- PRKCB (102274116): protein kinase C beta type isoform X1 [K19662; EC 2.7.11.13]
- PRKCG (102265831): protein kinase C gamma type [K19663; EC 2.7.11.13]
- FGF23 (102274299): fibroblast growth factor 23 [K22428]
- FGF21 (102282265): fibroblast growth factor 21 [K22429]
- FGF19 (102270828): fibroblast growth factor 19 [K22603]
- EVL (102271054): Ena/VASP-like protein [K23487]
